# Porphyrin metabolism - Shewanella woodyi
KEGG pathway swd00860
Organism: Shewanella woodyi (Prokaryotes > Bacteria > other Gammaproteobacteria > Shewanella)
Derived from the reference map by orthology, which does not show that the pathway is active here.
Class: Metabolism > Metabolism of cofactors and vitamins

Porphyrins are a group of chemical compounds with the backbone ring structure consisting of four linked pyrrole units. Metal complexes of porphyrins, as well as those of corrinoids with the one-carbon shorter ring structure, play important biological roles. They include iron-containing heme, magnesium-containing chlorophyll, nickel-containing coenzyme F430 and cobalt-containing cobamide (such as vitamin B12 coenzyme) as shown in this map.

## Heme biosynthesis, plants and bacteria, glutamate => heme (module M00121, complete in this genome)
Step 1: L-Glutamate => L-Glutamyl-tRNA(Glu). tRNA(Glu) + L-Glutamate + ATP <=> L-Glutamyl-tRNA(Glu) + Diphosphate + AMP (R05578, EC 6.1.1.17). Catalysed by glutamyl-tRNA synthetase: Swoo_1728.
Step 2: L-Glutamyl-tRNA(Glu) => (S)-4-Amino-5-oxopentanoate. L-Glutamyl-tRNA(Glu) + NADPH + H+ <=> (S)-4-Amino-5-oxopentanoate + tRNA(Glu) + NADP+ (R04109, EC 1.2.1.70). Catalysed by glutamyl-tRNA reductase: Swoo_3686.
Step 3: (S)-4-Amino-5-oxopentanoate => 5-Aminolevulinate. 5-Aminolevulinate <=> (S)-4-Amino-5-oxopentanoate (R02272, EC 5.4.3.8). Catalysed by glutamate-1-semialdehyde 2,1-aminomutase: Swoo_1171.
Step 4: 5-Aminolevulinate => Porphobilinogen. 2 5-Aminolevulinate <=> Porphobilinogen + 2 H2O (R00036, EC 4.2.1.24). Catalysed by porphobilinogen synthase: Swoo_0518.
Step 5: Porphobilinogen => Hydroxymethylbilane. 4 Porphobilinogen + H2O <=> Hydroxymethylbilane + 4 Ammonia (R00084, EC 2.5.1.61). Catalysed by hydroxymethylbilane synthase: Swoo_0483.
Step 6: Hydroxymethylbilane => Uroporphyrinogen III. Hydroxymethylbilane <=> Uroporphyrinogen III + H2O (R03165, EC 4.2.1.75). Catalysed by uroporphyrinogen-III synthase: Swoo_0482.
Step 7: Uroporphyrinogen III => Coproporphyrinogen III. Uroporphyrinogen III <=> Coproporphyrinogen III + 4 CO2 (R03197, EC 4.1.1.37). Catalysed by uroporphyrinogen decarboxylase: Swoo_0287.
Step 8: Coproporphyrinogen III => Protoporphyrinogen IX. Coproporphyrinogen III + Oxygen <=> Protoporphyrinogen IX + 2 CO2 + 2 H2O (R03220, EC 1.3.3.3). Catalysed by coproporphyrinogen III oxidase: Swoo_0045. Alternatively: Coproporphyrinogen III + 2 S-Adenosyl-L-methionine <=> Protoporphyrinogen IX + 2 CO2 + 2 L-Methionine + 2 5'-Deoxyadenosine (R06895, EC 1.3.98.3). Catalysed by oxygen-independent coproporphyrinogen III oxidase: Swoo_0053.
Step 9: Protoporphyrinogen IX => Protoporphyrin. Protoporphyrinogen IX + 3 Quinone <=> Protoporphyrin + 3 Hydroquinone (R09489, EC 1.3.5.3). Catalysed by menaquinone-dependent protoporphyrinogen oxidase: Swoo_0025, Swoo_0793, Swoo_0027.
Step 10: Protoporphyrin => Heme. Protoporphyrin + Fe2+ <=> Heme + 2 H+ (R00310, EC 4.98.1.1). Catalysed by protoporphyrin/coproporphyrin ferrochelatase: Swoo_1335.

## Cobalamin biosynthesis, cobyrinate a,c-diamide => cobalamin (module M00122, complete in this genome)
Step 1: Cob(II)yrinate a,c diamide => Adenosyl cobyrinate a,c diamide. 2 ATP + 2 Cob(II)yrinate a,c diamide + [Reduced NADPH---hemoprotein reductase] <=> 2 Triphosphate + 2 Adenosyl cobyrinate a,c diamide + [Oxidized NADPH---hemoprotein reductase] (R12184, EC 2.5.1.17). Catalysed by cob(I)alamin adenosyltransferase: Swoo_4080.
Step 2: Adenosyl cobyrinate a,c diamide => Adenosyl cobyrinate hexaamide. Adenosyl cobyrinate a,c diamide + 4 L-Glutamine + 4 ATP + 4 H2O <=> Adenosyl cobyrinate hexaamide + 4 L-Glutamate + 4 Orthophosphate + 4 ADP (R05225, EC 6.3.5.10). Catalysed by adenosylcobyric acid synthase: Swoo_4081.
Step 3: Adenosyl cobyrinate hexaamide => Adenosyl cobinamide. ATP + Adenosyl cobyrinate hexaamide + (R)-1-Aminopropan-2-ol <=> ADP + Orthophosphate + Adenosyl cobinamide (R07302, EC 6.3.1.10). Catalysed by adenosylcobinamide-phosphate synthase: Swoo_1216.
Step 4: Adenosyl cobinamide => Adenosyl cobinamide phosphate. Adenosyl cobinamide + ATP <=> Adenosyl cobinamide phosphate + ADP (R05221, EC 2.7.1.156). Catalysed by adenosylcobinamide kinase / adenosylcobinamide-phosphate guanylyltransferase: Swoo_4082. Alternatively: Adenosyl cobinamide + GTP <=> Adenosyl cobinamide phosphate + GDP (R06558, EC 2.7.1.156). Catalysed by adenosylcobinamide kinase / adenosylcobinamide-phosphate guanylyltransferase: Swoo_4082.
Alternative to steps 3-4: Adenosyl cobyrinate hexaamide => Adenosyl cobinamide phosphate. Adenosyl cobyrinate hexaamide + D-1-Aminopropan-2-ol O-phosphate + ATP <=> Adenosyl cobinamide phosphate + ADP + Orthophosphate (R06529, EC 6.3.1.10). Catalysed by adenosylcobinamide-phosphate synthase: Swoo_1216.
Step 5: Adenosyl cobinamide phosphate => Adenosine-GDP-cobinamide. Adenosyl cobinamide phosphate + GTP <=> Adenosine-GDP-cobinamide + Diphosphate (R05222, EC 2.7.7.62). Catalysed by adenosylcobinamide kinase / adenosylcobinamide-phosphate guanylyltransferase: Swoo_4082.
Step 6: New starting compound: Dimethylbenzimidazole => N1-(5-Phospho-alpha-D-ribosyl)-5,6-dimethylbenzimidazole. Nicotinate D-ribonucleotide + Dimethylbenzimidazole <=> Nicotinate + N1-(5-Phospho-alpha-D-ribosyl)-5,6-dimethylbenzimidazole + H+ (R04148, EC 2.4.2.21). Catalysed by nicotinate-nucleotide--dimethylbenzimidazole phosphoribosyltransferase: Swoo_4084.
Step 7: N1-(5-Phospho-alpha-D-ribosyl)-5,6-dimethylbenzimidazole => alpha-Ribazole. N1-(5-Phospho-alpha-D-ribosyl)-5,6-dimethylbenzimidazole + H2O <=> alpha-Ribazole + Orthophosphate (R04594, EC 3.1.3.73). Catalysed by alpha-ribazole phosphatase: Swoo_4087.
Step 8: Adenosine-GDP-cobinamide + alpha-Ribazole => Cobamide coenzyme. Cobamide coenzyme + GMP <=> Adenosine-GDP-cobinamide + alpha-Ribazole (R05223, EC 2.7.8.26). Catalysed by adenosylcobinamide-GDP ribazoletransferase: Swoo_4083.

## Siroheme biosynthesis, glutamyl-tRNA => siroheme (module M00846, partly present)
Step 1: L-Glutamyl-tRNA(Glu) => (S)-4-Amino-5-oxopentanoate. Reaction R04109 (Swoo_3686), as in step 2 of module M00121.
Step 2: (S)-4-Amino-5-oxopentanoate => 5-Aminolevulinate. Reaction R02272 (Swoo_1171), as in step 3 of module M00121.
Step 3: 5-Aminolevulinate => Porphobilinogen. Reaction R00036 (Swoo_0518), as in step 4 of module M00121.
Step 4: Porphobilinogen => Hydroxymethylbilane. Reaction R00084 (Swoo_0483), as in step 5 of module M00121.
Step 5: Hydroxymethylbilane => Uroporphyrinogen III. Reaction R03165 (Swoo_0482), as in step 6 of module M00121.
Step 6: Uroporphyrinogen III => Precorrin 2. 2 S-Adenosyl-L-methionine + Uroporphyrinogen III <=> 2 S-Adenosyl-L-homocysteine + Precorrin 2 (R03194, EC 2.1.1.107). Catalysed by uroporphyrin-III C-methyltransferase: Swoo_1872, Swoo_0787; uroporphyrin-III C-methyltransferase: Swoo_0481.
Step 7: Precorrin 2 => Sirohydrochlorin. Precorrin 2 + NAD+ <=> Sirohydrochlorin + NADH + H+ (R03947, EC 1.3.1.76). Catalysed by precorrin-2 dehydrogenase: Swoo_1762.
Step 8: Sirohydrochlorin => Siroheme. Reaction R02864. No gene is listed for this step.

## Further reactions
Coproporphyrin III => Fe-coproporphyrin III. Fe-coproporphyrin III + 2 H+ <=> Coproporphyrin III + Fe2+ (R11329, EC 4.99.1.9). Catalysed by protoporphyrin/coproporphyrin ferrochelatase: Swoo_1335.
Cob(I)yrinate a,c diamide => Adenosyl cobyrinate a,c diamide. Cob(I)yrinate a,c diamide + ATP <=> Adenosyl cobyrinate a,c diamide + Triphosphate (R05220, EC 2.5.1.17). Catalysed by cob(I)alamin adenosyltransferase: Swoo_4080.
Uroporphyrinogen I => Coproporphyrinogen I. Uroporphyrinogen I <=> Coproporphyrinogen I + 4 CO2 (R04972, EC 4.1.1.37). Catalysed by uroporphyrinogen decarboxylase: Swoo_0287.
Fe2+ => Fe3+. Oxygen + 4 Fe2+ + 4 H+ <=> 4 Fe3+ + 2 H2O (R00078, EC 1.16.3.1). Catalysed by bacterioferritin: Swoo_3608, Swoo_3607.
Heme => Heme O. Heme + H2O + trans,trans-Farnesyl diphosphate <=> Heme O + Diphosphate (R07411, EC 2.5.1.141). Catalysed by heme o synthase: Swoo_0170, Swoo_0429.
Heme O => Heme A. Heme O + H2O + 2 Acceptor <=> Heme A + 2 Reduced acceptor (R07412, EC 1.17.99.9). Catalysed by heme a synthase: Swoo_0171.
Heme => Biliverdin-IX-delta + Fe2+. Heme + 3 Reduced acceptor + 3 Oxygen <=> Biliverdin-IX-delta + CO + Fe2+ + 3 Acceptor + 3 H2O (R11816, EC 1.14.99.58). Catalysed by heme oxygenase (biliverdin-IX-beta and delta-forming): Swoo_4002.
Heme => Biliverdin-IX-beta + Fe2+. Heme + 3 Reduced acceptor + 3 Oxygen <=> Biliverdin-IX-beta + CO + Fe2+ + 3 Acceptor + 3 H2O (R11817, EC 1.14.99.58). Catalysed by heme oxygenase (biliverdin-IX-beta and delta-forming): Swoo_4002.
Cob(I)alamin => Cobamide coenzyme. ATP + Cob(I)alamin <=> Triphosphate + Cobamide coenzyme (R01492, EC 2.5.1.17). Catalysed by cob(I)alamin adenosyltransferase: Swoo_4080.
Cobinamide => Adenosyl cobinamide. ATP + Cobinamide <=> Triphosphate + Adenosyl cobinamide (R07268, EC 2.5.1.17). Catalysed by cob(I)alamin adenosyltransferase: Swoo_4080.

## Compounds on the reference map, across all species
L-Glutamate; Heme; Glycine; L-Threonine; Cobamide coenzyme; 5-Aminolevulinate; Bilirubin; Biliverdin; Cytochrome c; Cob(II)alamin; Siroheme; Cob(I)alamin; Porphobilinogen; Aquacob(III)alamin; Hydroxymethylbilane; Uroporphyrinogen III; Protoporphyrinogen IX; Hemoglobin; Chlorophyllide; Protoporphyrin; Precorrin 2; Uroporphyrin III; 4,5-Dioxopentanoate; Cyanocobalamin; Protochlorophyllide; L-Glutamyl-tRNA(Glu); Transferrin[Fe(II)]2; Dimethylbenzimidazole; Transferrin[Fe(III)]2; (R)-1-Aminopropan-2-ol; Coproporphyrinogen III; Aminoimidazole ribotide; Magnesium protoporphyrin; (S)-4-Amino-5-oxopentanoate; D-1-Aminopropan-2-ol O-phosphate; Magnesium protoporphyrin monomethyl ester; N1-(5-Phospho-alpha-D-ribosyl)-5,6-dimethylbenzimidazole; Chlorophyll a; Chlorophyll b; Uroporphyrinogen I; Uroporphyrin I; Coproporphyrinogen I; Coproporphyrin I; Coproporphyrin III; Precorrin 3A; Cobyrinate; Cobinamide; alpha-Ribazole; Coenzyme F430; Sirohydrochlorin; Apoferritin; Apotransferrin; Oxyhemoglobin; Myoglobin; Cytochrome a; Catalase; Peroxidase; (3Z)-Phycocyanobilin; Bilirubin beta-diglucuronide; L-Urobilinogen; I-Urobilinogen; D-Urobilinogen; L-Urobilin; Urobilin; D-Urobilin; Pheophytin a; Bacteriopheophytin; (3Z)-Phycoerythrobilin; (3Z)-Phytochromobilin; Precorrin 6Y; Precorrin 6X; Hydrogenobyrinate; Precorrin 3B; Precorrin 4; Precorrin 8X; Precorrin 5; Hydrogenobyrinate a,c diamide; Cob(II)yrinate a,c diamide; Cob(I)yrinate a,c diamide; Adenosyl cobyrinate a,c diamide; Adenosyl cobyrinate hexaamide; Adenosyl cobinamide; Adenosyl cobinamide phosphate; Adenosine-GDP-cobinamide; Bacteriochlorophyll a; Bacteriochlorophyll b; Cobalt-sirohydrochlorin; Cobalt-precorrin 4; Cobalt-precorrin 6; Cobalt-dihydro-precorrin 6; Cobalt-precorrin 8; 15,16-Dihydrobiliverdin; 13(1)-Hydroxy-magnesium-protoporphyrin IX 13-monomethyl ester; 13(1)-Oxo-magnesium-protoporphyrin IX 13-monomethyl ester; Divinylprotochlorophyllide; Divinyl chlorophyllide a; Divinylchlorophyll a; Zn-Bacteriochlorophyll a; L-Threonine O-3-phosphate; Fe2+; Fe3+; Heme A; Heme O; Cobalt-precorrin 5A; Cobalt-precorrin 5B; Cobalt-precorrin 7; 7(1)-Hydroxychlorophyllide a; Chlorophyllide b; Cobalt-factor III; Pheophorbide a; Red chlorophyll catabolite; Pyropheophorbide a; Primary fluorescent chlorophyll catabolite; 7(1)-Hydroxychlorophyll a; 3-Vinylbacteriochlorophyllide a; 3-Hydroxyethylbacteriochlorophyllide a; 3-Hydroxyethylchlorophyllide a; Bacteriochlorophyllide a; Bacteriochlorophyllide b; 8-Ethyl-12-methyl-3-vinylbacteriochlorophyllide d; Bacteriochlorophyllide d; Bacteriochlorophyllide c; Bacteriochlorophyll d; Bacteriochlorophyll c; Ferritin; 5-Oxo-delta-bilirubin; Geranylgeranyl bacteriochlorophyllide a; Fe-coproporphyrin III; 8,12-Diethyl-3-vinylbacteriochlorophyllide d; 12-Ethyl-8-propyl-3-vinylbacteriochlorophyllide d; 12-Ethyl-8-isobutyl-3-vinylbacteriochlorophyllide d; 8-Ethyl-12-methylbacteriochlorophyllide d; 8,12-Diethylbacteriochlorophyllide d; 12-Ethyl-8-propylbacteriochlorophyllide d; 12-Ethyl-8-isobutylbacteriochlorophyllide d; Geranylgeranyl bacteriochlorophyllide b; Nickel-sirohydrochlorin; Nickel-sirohydrochlorin a,c-diamide; 15,17(3)-Seco-F430-17(3)-acid; Bacteriochlorophyllide e; Biliverdin-IX-delta; Biliverdin-IX-beta; 5-Hydroxybenzimidazole; 12,18-Didecarboxysiroheme; Dihydro-heme d1; Heme d1; 5-Methoxybenzimidazole; 5-Methoxy-6-methylbenzimidazole

## Modules complete in this genome
Heme biosynthesis, plants and bacteria, glutamate => heme (M00121)
Cobalamin biosynthesis, cobyrinate a,c-diamide => cobalamin (M00122)

## Related pathways
Purine metabolism; Alanine, aspartate and glutamate metabolism; Glycine, serine and threonine metabolism; Riboflavin metabolism
